Pathway: Oxidative phosphorylation - Teleopsis dalmanni (Malaysian stalk-eyed fly)
KEGG pathway tda00190
Organism: Teleopsis dalmanni (Malaysian stalk-eyed fly) (Eukaryotes > Animals > Insects > Diptera)
The steps and any description are KEGG's general ones. This genome's genes are matched to them by orthology.
Class: Metabolism > Energy metabolism

## Reactions
* Succinate + Quinone => Fumarate + Hydroquinone. Quinone + Succinate <=> Hydroquinone + Fumarate (R02164, EC 1.3.5.1). Catalysed by succinate dehydrogenase (ubiquinone) flavoprotein subunit: 119684508, 119685457, 119689179, 119689348; succinate dehydrogenase (ubiquinone) iron-sulfur subunit: 119678300, 119685736, 119685737; succinate dehydrogenase (ubiquinone) cytochrome b560 subunit: 119677939, 119677952; succinate dehydrogenase (ubiquinone) membrane anchor subunit: SdhD (119680016).
* Ubiquinone + NADH + H+ => Ubiquinol + NAD+. Ubiquinone + NADH + H+ + 4 H+ <=> Ubiquinol + NAD+ + 4 H+ (R11945, EC 7.1.1.2). Catalysed by NADH-ubiquinone oxidoreductase chain 1: 119665298; NADH-ubiquinone oxidoreductase chain 2: 119688821; NADH-ubiquinone oxidoreductase chain 5: 119662529, 119664663, 119664759, 119664940, 119687679, 119688640; NADH dehydrogenase (ubiquinone) Fe-S protein 1: 119668913, 119668916; NADH dehydrogenase (ubiquinone) Fe-S protein 2: 119681075, ND-49L (119685314), 119689062; NADH dehydrogenase (ubiquinone) Fe-S protein 3: ND-30 (119671218), 119672054; NADH dehydrogenase (ubiquinone) Fe-S protein 7: 119670832, 119670835; NADH dehydrogenase (ubiquinone) Fe-S protein 8: ND-23 (119681485); NADH dehydrogenase (ubiquinone) flavoprotein 1: 119670860, 119671407, 119676716, ND-51 (119687900); NADH dehydrogenase (ubiquinone) flavoprotein 2: ND-24 (119671567).
* Ubiquinone + Succinate <=> Ubiquinol + Fumarate (R13223, EC 1.3.5.1). Catalysed by succinate dehydrogenase (ubiquinone) flavoprotein subunit: 119684508, 119685457, 119689179, 119689348; succinate dehydrogenase (ubiquinone) iron-sulfur subunit: 119678300, 119685736, 119685737.

## Other genes on the map
* 119669523: NADH dehydrogenase [ubiquinone] iron-sulfur protein 4, mitochondrial-like [K03937]
* 119669530: NADH dehydrogenase [ubiquinone] iron-sulfur protein 4, mitochondrial-like [K03937]
* 119669555: NADH dehydrogenase [ubiquinone] iron-sulfur protein 4, mitochondrial-like [K03937]
* ND-15 (119662308): uncharacterized protein LOC119662308 [K03938]
* ND-13A (119687880): NADH dehydrogenase [ubiquinone] iron-sulfur protein 6, mitochondrial [K03939]
* ND-MWFE (119683056): uncharacterized protein LOC119683056 [K03945]
* ND-B8 (119687144): NADH dehydrogenase [ubiquinone] 1 alpha subcomplex subunit 2 [K03946]
* 119664002: cytochrome c oxidase subunit NDUFA4-like [K03948]
* 119667458: cytochrome c oxidase subunit NDUFA4-like [K03948]
* 119668558: cytochrome c oxidase subunit NDUFA4-like [K03948]
* ND-MLRQ (119677427): cytochrome c oxidase subunit NDUFA4 [K03948]
* 119685445: NADH dehydrogenase [ubiquinone] 1 alpha subcomplex subunit 4-like 2 [K03948]
* ND-13B (119672234): NADH dehydrogenase [ubiquinone] 1 alpha subcomplex subunit 5 [K03949]
* ND-B14 (119684959): NADH dehydrogenase [ubiquinone] 1 alpha subcomplex subunit 6 [K03950]
* 119684960: NADH dehydrogenase [ubiquinone] 1 alpha subcomplex subunit 6-like [K03950]
* 119673515: NADH dehydrogenase [ubiquinone] 1 alpha subcomplex subunit 7-like [K03951]
* ND-19 (119683619): NADH dehydrogenase [ubiquinone] 1 alpha subcomplex subunit 8 [K03952]
* ND-39 (119668492): NADH dehydrogenase [ubiquinone] 1 alpha subcomplex subunit 9, mitochondrial [K03953]
* ND-42 (119669689): NADH dehydrogenase [ubiquinone] 1 alpha subcomplex subunit 10, mitochondrial [K03954]
* 119671793: acyl carrier protein, mitochondrial-like isoform X1 [K03955]
* 119671839: acyl carrier protein, mitochondrial-like isoform X1 [K03955]
* ND-B14.7 (119680175): NADH dehydrogenase [ubiquinone] 1 alpha subcomplex subunit 11 [K03956]
* 119669130: probable NADH dehydrogenase [ubiquinone] 1 alpha subcomplex subunit 12 [K11352]
* 119669162: probable NADH dehydrogenase [ubiquinone] 1 alpha subcomplex subunit 12 [K11352]
* ND-B17.2 (119688017): probable NADH dehydrogenase [ubiquinone] 1 alpha subcomplex subunit 12 [K11352]
* ND-B16.6 (119669137): NADH dehydrogenase [ubiquinone] 1 alpha subcomplex subunit 13 [K11353]
* 119669145: NADH dehydrogenase [ubiquinone] 1 alpha subcomplex subunit 13-like [K11353]
* ND-MNLL (119670503): NADH dehydrogenase [ubiquinone] 1 beta subcomplex subunit 1 [K03957]
* 119671411: NADH dehydrogenase [ubiquinone] 1 beta subcomplex subunit 1-like [K03957]
* 119682846: NADH dehydrogenase [ubiquinone] 1 beta subcomplex subunit 2, mitochondrial [K03958]
* ND-B12 (119682337): NADH dehydrogenase [ubiquinone] 1 beta subcomplex subunit 3 [K03959]
* ND-B15 (119678224): uncharacterized protein LOC119678224 [K03960]
* ND-SGDH (119673317): NADH dehydrogenase [ubiquinone] 1 beta subcomplex subunit 5, mitochondrial [K03961]
* ND-B17 (119687275): uncharacterized protein LOC119687275 [K03962]
* ND-B18 (119671301): NADH dehydrogenase [ubiquinone] 1 beta subcomplex subunit 7 [K03963]
* 119669863: NADH dehydrogenase [ubiquinone] 1 beta subcomplex subunit 8, mitochondrial-like [K03964]
* 119672665: NADH dehydrogenase [ubiquinone] 1 beta subcomplex subunit 8, mitochondrial-like [K03964]
* ND-B22 (119688104): NADH dehydrogenase [ubiquinone] 1 beta subcomplex subunit 9 [K03965]
* ND-PDSW (119688987): NADH dehydrogenase [ubiquinone] 1 beta subcomplex subunit 10 [K03966]
* 119678326: NADH dehydrogenase [ubiquinone] 1 beta subcomplex subunit 11, mitochondrial-like [K11351]
* 119680892: NADH dehydrogenase [ubiquinone] 1 beta subcomplex subunit 11, mitochondrial-like [K11351]
* ND-B14.5B (119662435): NADH dehydrogenase [ubiquinone] 1 subunit C2 [K03968]
* RFeSP (119689001): cytochrome b-c1 complex subunit Rieske, mitochondrial isoform X1 [K00411; EC 7.1.1.8]
* 119663156: LOW QUALITY PROTEIN: cytochrome b-like [K00412]
* 119663520: LOW QUALITY PROTEIN: cytochrome b-like [K00412]
* 119663562: LOW QUALITY PROTEIN: cytochrome b-like [K00412]
* 119663616: LOW QUALITY PROTEIN: cytochrome b-like [K00412]
* 119663659: LOW QUALITY PROTEIN: cytochrome b-like [K00412]
* 119663757: LOW QUALITY PROTEIN: cytochrome b-like [K00412]
* 119663800: LOW QUALITY PROTEIN: cytochrome b-like [K00412]
* 119663924: LOW QUALITY PROTEIN: cytochrome b-like [K00412]
* 119663939: LOW QUALITY PROTEIN: cytochrome b-like [K00412]
* 119663987: LOW QUALITY PROTEIN: cytochrome b-like [K00412]
* 119664009: LOW QUALITY PROTEIN: cytochrome b-like [K00412]
* 119664114: LOW QUALITY PROTEIN: cytochrome b-like [K00412]
* 119664207: LOW QUALITY PROTEIN: cytochrome b-like [K00412]
* 119664255: LOW QUALITY PROTEIN: cytochrome b-like [K00412]
* 119664690: LOW QUALITY PROTEIN: cytochrome b-like [K00412]
* 119664697: LOW QUALITY PROTEIN: cytochrome b-like [K00412]
* 119664747: LOW QUALITY PROTEIN: cytochrome b-like [K00412]
* 119664862: LOW QUALITY PROTEIN: cytochrome b-like [K00412]
* 119664871: LOW QUALITY PROTEIN: cytochrome b-like [K00412]
* 119664939: LOW QUALITY PROTEIN: cytochrome b-like [K00412]
* 119664989: LOW QUALITY PROTEIN: cytochrome b-like [K00412]
* 119665074: LOW QUALITY PROTEIN: cytochrome b-like [K00412]
* 119665297: LOW QUALITY PROTEIN: cytochrome b-like [K00412]
* 119688997: LOW QUALITY PROTEIN: cytochrome b-like [K00412]
* 119689882: LOW QUALITY PROTEIN: cytochrome b-like [K00412]
* 119664083: cytochrome c1, heme protein, mitochondrial-like [K00413]
* 119670649: cytochrome c1, heme protein, mitochondrial-like [K00413]
* 119672717: cytochrome c1, heme protein, mitochondrial-like [K00413]
* 119680709: cytochrome c1, heme protein, mitochondrial-like [K00413]
* UQCR-C2 (119671685): cytochrome b-c1 complex subunit 2, mitochondrial [K00415]
* 119685909: cytochrome b-c1 complex subunit 6, mitochondrial-like [K00416]
* 119667706: cytochrome b-c1 complex subunit 7-like [K00417]
* 119668396: cytochrome b-c1 complex subunit 7-like [K00417]
* UQCR-Q (119668730): cytochrome b-c1 complex subunit 8 [K00418]
* 119669186: cytochrome b-c1 complex subunit 8-like [K00418]
* ox (119679740): cytochrome b-c1 complex subunit 9 [K00419]
* UQCR-6.4 (119681756): cytochrome b-c1 complex subunit 10 [K00420]
* Cox10 (119689483): protoheme IX farnesyltransferase, mitochondrial isoform X1 [K02257; EC 2.5.1.141]
* 119662030: LOW QUALITY PROTEIN: cytochrome c oxidase subunit 1-like [K02256; EC 7.1.1.9]
* 119663157: LOW QUALITY PROTEIN: cytochrome c oxidase subunit 1-like [K02256; EC 7.1.1.9]
* 119663521: LOW QUALITY PROTEIN: cytochrome c oxidase subunit 1-like [K02256; EC 7.1.1.9]
* 119663606: LOW QUALITY PROTEIN: cytochrome c oxidase subunit 1-like [K02256; EC 7.1.1.9]
* 119663882: LOW QUALITY PROTEIN: cytochrome c oxidase subunit 1-like [K02256; EC 7.1.1.9]
* 119663890: LOW QUALITY PROTEIN: cytochrome c oxidase subunit 1-like [K02256; EC 7.1.1.9]
* 119663951: LOW QUALITY PROTEIN: cytochrome c oxidase subunit 1-like [K02256; EC 7.1.1.9]
* 119663970: LOW QUALITY PROTEIN: cytochrome c oxidase subunit 1-like [K02256; EC 7.1.1.9]
* 119664011: LOW QUALITY PROTEIN: cytochrome c oxidase subunit 1-like [K02256; EC 7.1.1.9]
* 119664091: LOW QUALITY PROTEIN: cytochrome c oxidase subunit 1-like [K02256; EC 7.1.1.9]
* 119664165: LOW QUALITY PROTEIN: cytochrome c oxidase subunit 1-like [K02256; EC 7.1.1.9]
* 119664418: LOW QUALITY PROTEIN: cytochrome c oxidase subunit 1-like [K02256; EC 7.1.1.9]
* 119664441: LOW QUALITY PROTEIN: cytochrome c oxidase subunit 1-like [K02256; EC 7.1.1.9]
* 119664459: LOW QUALITY PROTEIN: cytochrome c oxidase subunit 1-like [K02256; EC 7.1.1.9]
* 119664623: LOW QUALITY PROTEIN: cytochrome c oxidase subunit 1-like [K02256; EC 7.1.1.9]
* 119664949: LOW QUALITY PROTEIN: cytochrome c oxidase subunit 1-like [K02256; EC 7.1.1.9]
* 119687556: LOW QUALITY PROTEIN: cytochrome c oxidase subunit 1-like [K02256; EC 7.1.1.9]
* 119687703: LOW QUALITY PROTEIN: cytochrome c oxidase subunit 1-like [K02256; EC 7.1.1.9]
* 119688091: LOW QUALITY PROTEIN: cytochrome c oxidase subunit 1-like [K02256; EC 7.1.1.9]
* 119664760: LOW QUALITY PROTEIN: cytochrome c oxidase subunit 2-like [K02261]
* 119667716: cytochrome c oxidase subunit 4 isoform 1, mitochondrial-like [K02263]
* COX4 (119689592): cytochrome c oxidase subunit 4 isoform 1, mitochondrial [K02263]
* COX5A (119685746): cytochrome c oxidase subunit 5A, mitochondrial [K02264]
* 119682367: cytochrome c oxidase subunit 5B, mitochondrial-like [K02265]
* 119684473: cytochrome c oxidase subunit 5B, mitochondrial-like [K02265]
* 119690059: cytochrome c oxidase subunit 5B, mitochondrial-like [K02265]
* 119663376: cytochrome c oxidase subunit 6A, mitochondrial-like [K02266]
* 119663826: cytochrome c oxidase subunit 6A, mitochondrial-like [K02266]
* 119669112: uncharacterized protein LOC119669112 [K02266]
* 119681045: cytochrome c oxidase subunit 6A, mitochondrial-like [K02266]
* cype (119662070): cytochrome c oxidase subunit 6C [K02268]
* 119680775: cytochrome c oxidase subunit 7A, mitochondrial-like [K02270]
* 119681147: cytochrome c oxidase subunit 7A, mitochondrial-like [K02270]
* 119684610: cytochrome c oxidase subunit 7A1, mitochondrial-like [K02270]
* 119683529: cytochrome c oxidase subunit 7C, mitochondrial-like [K02272]
* COX8 (119671265): uncharacterized protein LOC119671265 [K02273]
* Cox11 (119668446): cytochrome c oxidase assembly protein COX11, mitochondrial [K02258]
* 119679396: cytochrome c oxidase assembly protein COX15 homolog [K02259; EC 1.17.99.9]
* 119684123: cytochrome c oxidase assembly protein COX15 homolog [K02259; EC 1.17.99.9]
* 119674930: cytochrome c oxidase copper chaperone 1-like [K02260]
* 119675044: cytochrome c oxidase copper chaperone 1-like [K02260]
* 119671214: cytochrome c-like [K08738]
* 119673230: cytochrome c-like [K08738]
* 119673882: cytochrome c-like [K08738]
* 119674135: cytochrome c-like [K08738]
* Cyt-c-p (119689835): cytochrome c-2 [K08738]
* 119673818: ATP synthase subunit alpha, mitochondrial [K02132]
* 119673819: ATP synthase subunit alpha, mitochondrial [K02132]
* 119669101: ATP synthase subunit beta, mitochondrial-like [K02133; EC 7.1.2.2]
* ATPsynbeta (119670191): ATP synthase subunit beta, mitochondrial [K02133; EC 7.1.2.2]
* 119667040: ATP synthase subunit gamma, mitochondrial-like [K02136]
* 119671230: ATP synthase subunit gamma, mitochondrial [K02136]
* 119672673: ATP synthase subunit gamma, mitochondrial [K02136]
* ATPsyndelta (119669805): ATP synthase subunit delta, mitochondrial [K02134]
* 119671665: protein stunted-like isoform X1 [K02135]
* 119671674: protein stunted-like isoform X1 [K02135]
* 119680462: ATP synthase subunit O, mitochondrial-like [K02137]
* ATPsynO (119680867): ATP synthase subunit O, mitochondrial [K02137]
* ATPsynB (119668783): ATP synthase subunit b, mitochondrial [K02127]
* 119669409: ATP synthase subunit b, mitochondrial-like [K02127]
* 119679441: ATP synthase lipid-binding protein, mitochondrial-like [K02128]
* 119685124: ATP synthase lipid-binding protein, mitochondrial-like [K02128]
* 119661816: ATP synthase subunit d, mitochondrial-like [K02138]
* 119682768: ATP synthase subunit d, mitochondrial-like [K02138]
* 119685374: ATP synthase subunit d, mitochondrial-like [K02138]
* 119685376: ATP synthase subunit d, mitochondrial-like [K02138]
* 119680901: ATP synthase subunit e, mitochondrial-like [K02129]
* 119681158: ATP synthase subunit e, mitochondrial-like [K02129]
* 119680552: putative ATP synthase subunit f, mitochondrial [K02130]
* 119680592: putative ATP synthase subunit f, mitochondrial [K02130]
* 119681040: putative ATP synthase subunit f, mitochondrial [K02130]
* ATPsynG (119688925): ATP synthase subunit g, mitochondrial [K02140]
* ATPsynCF6 (119683707): ATP synthase-coupling factor 6, mitochondrial [K02131]
* 119668279: V-type proton ATPase catalytic subunit A-like [K02145; EC 7.1.2.2]
* 119688007: V-type proton ATPase catalytic subunit A [K02145; EC 7.1.2.2]
* 119689780: V-type proton ATPase catalytic subunit A [K02145; EC 7.1.2.2]
* 119689781: V-type proton ATPase catalytic subunit A-like [K02145; EC 7.1.2.2]
* 119679098: V-type proton ATPase subunit B [K02147]
* 119679275: V-type proton ATPase subunit B [K02147]
* Vha44 (119679798): V-type proton ATPase subunit C isoform X1 [K02148]
* 119669799: V-type proton ATPase subunit D 1 [K02149]
* 119676424: V-type proton ATPase subunit D 1-like [K02149]
* 119681918: V-type proton ATPase subunit D 1-like [K02149]
* 119679794: V-type proton ATPase subunit E-like [K02150]
* 119680268: V-type proton ATPase subunit E-like [K02150]
* Vha14-1 (119679550): V-type proton ATPase subunit F 1 [K02151]
* 119677351: V-type proton ATPase subunit G [K02152]
* 119679029: V-type proton ATPase subunit G [K02152]
* VhaSFD (119687254): V-type proton ATPase subunit H isoform X1 [K02144]
* 119676718: uncharacterized protein LOC119676718 [K02154]
* 119678124: V-type proton ATPase 116 kDa subunit a1-like isoform X1 [K02154]
* 119678522: V-type proton ATPase 116 kDa subunit a1-like [K02154]
* 119678825: V-type proton ATPase 116 kDa subunit a1-like [K02154]
* 119681421: V-type proton ATPase 116 kDa subunit a1-like [K02154]
* 119681422: V-type proton ATPase 116 kDa subunit a1-like [K02154]
* 119681447: V-type proton ATPase 116 kDa subunit a1-like [K02154]
* Vha100-1 (119686273): V-type proton ATPase 116 kDa subunit a1 isoform X1 [K02154]
* 119689939: V-type proton ATPase 116 kDa subunit a1-like [K02154]
* Vha16-1 (119674495): V-type proton ATPase 16 kDa proteolipid subunit [K02155]
* 119684253: V-type proton ATPase 16 kDa proteolipid subunit-like [K02155]
* 119685159: V-type proton ATPase 16 kDa proteolipid subunit-like [K02155]
* 119677946: V-type proton ATPase 21 kDa proteolipid subunit-like [K03661]
* 119686042: V-type proton ATPase 21 kDa proteolipid subunit-like [K03661]
* VhaAC39-1 (119670166): V-type proton ATPase subunit d 1 [K02146]
* 119662613: V-type proton ATPase subunit e-like [K02153]
* VhaM9.7-b (119669455): V-type proton ATPase subunit e [K02153]
* VhaM9.7-a (119670578): V-type proton ATPase subunit e [K02153]
* 119662591: V-type proton ATPase subunit S1-like [K03662]
* 119664898: V-type proton ATPase subunit S1-like [K03662]
* 119680291: V-type proton ATPase subunit S1-like [K03662]
* 119680292: V-type proton ATPase subunit S1-like [K03662]
* 119663962: inorganic pyrophosphatase-like [K11726; EC 3.6.1.1]
* 119680439: inorganic pyrophosphatase-like [K11726; EC 3.6.1.1]

## Modules complete in this genome
* NADH dehydrogenase (ubiquinone) Fe-S protein/flavoprotein complex, mitochondria (M00143)
* Succinate dehydrogenase (ubiquinone) (M00148)
* Cytochrome bc1 complex respiratory unit (M00151)
* V-type ATPase, eukaryotes (M00160)
